# Chromatin organisation > post-translational histone modification > histone lysine methylation > JmjC group histone demethylase activities > histone demethylase (PKDM9)

Organism: Schrenkiella parvula
Source: MapMan bin assignment (PLAZA 5.0)

Genes assigned to this bin (3):
- Sp5g13610
- Sp5g13600
- Sp6g38510

Identifier: 12.3.3.8.6
Parent bin: Chromatin organisation > post-translational histone modification > histone lysine methylation > JmjC group histone demethylase activities
